XMP biosynthesis via de novo pathway in Meridianimarinicoccus roseus

Class: Purine metabolism. Proteins placed by automatic annotation (unreviewed entries).

Sub-pathway: XMP from IMP
Step 1 of 1: IMP dehydrogenase (EC 1.1.1.205). Genes: guaB (DKT77_07880, A0A2V2LLF5)
  IMP + NAD(+) + H2O = XMP + NADH + H(+) [RHEA:11708]
